One subsystem of EMBL GEMs Pseudomonas rhizosphaerae DSM 16299, a genome-scale metabolic model of Pseudomonas rhizosphaerae DSM 16299: 19 reactions and 25 genes.
The model file names no subsystems; reactions are grouped by the subsystem or pathway that their identifiers have in BiGG, VMH, KEGG or MetaCyc, so a group may be only a fragment of its pathway.

- Ethanol + NADP+ ⇌ Acetaldehyde + H+ + NADPH in the cytosol. Alcohol dehydrogenase (ethanol, NADP) (EC 1.1.1.1, 1.1.1.184, 1.1.1.2), encoded by WP_043190559.1 or WP_043192598.1 or WP_043193552.1.
- D-Glycerate 2-phosphate ⇌ H2O + Phosphoenolpyruvate in the cytosol. Enolase (EC 4.2.1.11), encoded by WP_043185117.1.
- ADP + H+ + Phosphoenolpyruvate → ATP + Pyruvate in the cytosol. Pyruvate kinase (EC 2.7.1.40), encoded by WP_043187116.1 or WP_043188728.1.
- CoA + NAD+ + Pyruvate → Acetyl-CoA + CO2 + NADH in the cytosol. Pyruvate dehydrogenase (EC 2.3.1.12), encoded by WP_043190628.1 and WP_043192402.1 and WP_043192403.1.
- ATP + H2O + Pyruvate → AMP + 2 H+ + Phosphoenolpyruvate + Phosphate in the cytosol. Phosphoenolpyruvate synthase (EC 2.7.9.2), encoded by WP_043185764.1.
- D-Fructose 1,6-bisphosphate ⇌ Dihydroxyacetone phosphate + Glyceraldehyde 3-phosphate in the cytosol. Fructose-bisphosphate aldolase (EC 4.1.2.13), encoded by WP_043192347.1.
- Dihydroxyacetone phosphate ⇌ Glyceraldehyde 3-phosphate in the cytosol. Triose-phosphate isomerase (EC 5.3.1.1), encoded by WP_043190776.1.
- Glyceraldehyde 3-phosphate + NAD+ + Phosphate ⇌ 3-Phospho-D-glyceroyl phosphate + H+ + NADH in the cytosol. Glyceraldehyde-3-phosphate dehydrogenase (EC 1.2.1.59), encoded by WP_043186412.1 or WP_043188307.1.
- 3-Phospho-D-glycerate + ATP ⇌ 3-Phospho-D-glyceroyl phosphate + ADP in the cytosol. Phosphoglycerate kinase (EC 2.7.2.3), encoded by WP_043192343.1.
- D-Fructose 1,6-bisphosphate + H2O → D-Fructose 6-phosphate + Phosphate in the cytosol. Fructose-bisphosphatase (EC 3.1.3.11), encoded by WP_043191430.1.
- D-Glucose 6-phosphate ⇌ D-Fructose 6-phosphate in the cytosol. Glucose-6-phosphate isomerase (EC 5.3.1.9), encoded by WP_043190743.1.
- ATP + D-Glucose → ADP + D-Glucose 6-phosphate + H+ in the cytosol. Hexokinase (D-glucose:ATP) (EC 2.7.1.2), encoded by WP_043186415.1.
- D-Glycerate 2-phosphate ⇌ 3-Phospho-D-glycerate in the cytosol. Phosphoglycerate mutase (EC 5.4.2.12), encoded by WP_043187416.1 or WP_043191469.1.
- Glycogen → Branching glycogen in the cytosol. 1,4-alpha-glucan branching enzyme (glycogen -> bglycogen) (EC 2.4.1.18), encoded by WP_043189962.1.
- Branching glycogen + Phosphate → D-Glucose 1-phosphate in the cytosol. Glycogen phosphorylase (EC 2.4.1.1), encoded by WP_043191432.1.
- ATP + D-Glucose 1-phosphate + H+ → ADPglucose + Diphosphate in the cytosol. Glucose-1-phosphate adenylyltransferase (EC 2.7.7.27), no gene assigned.
- ADPglucose → ADP + Glycogen + H+ in the cytosol. Glycogen synthase (ADPGlc) (EC 2.4.1.21), encoded by WP_043189940.1.
- Glycogen + Phosphate → D-Glucose 1-phosphate in the cytosol. Glycogen phosphorylase, encoded by WP_043191432.1.
- Branching glycogen → Glycogen in the cytosol. Glycogen debranching enzyme (bglycogen -> glycogen) (EC 2.4.1.18), encoded by WP_043189953.1 or WP_043190563.1.

Subsystem: Glycolysis / Gluconeogenesis